Menaquinone biosynthesis in Brevibacterium luteolum

Class: Quinol/quinone metabolism. Proteins placed by automatic annotation (unreviewed entries).

Sub-pathway: menaquinol from 1,4-dihydroxy-2-naphthoate
Step 1 of 2: 1,4-dihydroxy-2-naphthoate polyprenyltransferase (EC 2.5.1.74). Genes: menA (CJ198_05055, A0A2N6PJ27)
  an all-trans-polyprenyl diphosphate + 1,4-dihydroxy-2-naphthoate + H(+) = a 2-demethylmenaquinol + CO2 + diphosphate [RHEA:26478]
Step 2 of 2: demethylmenaquinone methyltransferase (EC 2.1.1.163). Genes: menG (CJ198_05100, A0A2N6PJ40)
  a 2-demethylmenaquinol + S-adenosyl-L-methionine = a menaquinol + S-adenosyl-L-homocysteine + H(+) [RHEA:42640]

Not placed at a step:
Member: o-succinylbenzoate synthase (EC 4.2.1.113). Genes: menC (CJ198_05070, A0A2N6PJ32)
  (1R,6R)-6-hydroxy-2-succinyl-cyclohexa-2,4-diene-1-carboxylate = 2-succinylbenzoate + H2O [RHEA:10196]
Member: 2-succinyl-5-enolpyruvyl-6-hydroxy-3-cyclohexene-1-carboxylic-acid synthase (EC 2.2.1.9). Genes: menD (CJ198_05085, A0A2N6PJ23)
  isochorismate + 2-oxoglutarate + H(+) = 5-enolpyruvoyl-6-hydroxy-2-succinyl-cyclohex-3-ene-1-carboxylate + CO2 [RHEA:25593]
Member: 1,4-dihydroxy-2-naphthoyl-CoA synthase (EC 4.1.3.36). Genes: menB (CJ198_05065, A0A2N6PJ38)
  2-succinylbenzoyl-CoA + H(+) = 1,4-dihydroxy-2-naphthoyl-CoA + H2O [RHEA:26562]
Other members. Genes: menC (CJ198_09540, A0A2N6PG33)
